Protein modification > phosphorylation > protein kinase (BUD32)
Marchantia polymorpha, MapMan bin assignment (PLAZA 5.0)

Identifier: 18.4.9
Parent bin: Protein modification > phosphorylation

Genes assigned to this bin (1):
- Mapoly0133s0052
